# Fatty acid biosynthesis - Cardiobacterium hominis
KEGG pathway chj00061
Organism: Cardiobacterium hominis (Prokaryotes > Bacteria > other Gammaproteobacteria > Cardiobacterium)
Projected from a reference pathway through KEGG orthologs, so not all of it need apply to this organism.
Only part of this genome's gene assignments is listed here.
Class: Metabolism > Lipid metabolism

## Fatty acid biosynthesis, elongation (module M00083, complete in this genome)
1. Acetyl-[acyl-carrier protein] + Malonyl-[acyl-carrier protein] => Acetoacetyl-[acp]. Acetyl-[acyl-carrier protein] + Malonyl-[acyl-carrier protein] <=> Acetoacetyl-[acp] + CO2 + Acyl-carrier protein (R04355, EC 2.3.1.179, 2.3.1.41). Catalysed by 3-oxoacyl-[acyl-carrier-protein] synthase I: fabF_1 (NCTC10426_00525), fabB (NCTC10426_01484); 3-oxoacyl-[acyl-carrier-protein] synthase II: fabF_2 (NCTC10426_00528), fabF_3 (NCTC10426_02410).
2. Acetoacetyl-[acp] <=> (3R)-3-Hydroxybutanoyl-[acyl-carrier protein]. (3R)-3-Hydroxybutanoyl-[acyl-carrier protein] + NADP+ <=> Acetoacetyl-[acp] + NADPH + H+ (R04533, EC 1.1.1.100). Catalysed by 3-oxoacyl-[acyl-carrier protein] reductase: fabG_1 (NCTC10426_00179), fabG_2 (NCTC10426_00527), fabG_5 (NCTC10426_02408).
3. (3R)-3-Hydroxybutanoyl-[acyl-carrier protein] <=> But-2-enoyl-[acyl-carrier protein]. (3R)-3-Hydroxybutanoyl-[acyl-carrier protein] <=> But-2-enoyl-[acyl-carrier protein] + H2O (R04428, EC 4.2.1.59). Catalysed by 3-hydroxyacyl-[acyl-carrier protein] dehydratase / trans-2-decenoyl-[acyl-carrier protein] isomerase: fabA (NCTC10426_01482); 3-hydroxyacyl-[acyl-carrier-protein] dehydratase: fabZ (NCTC10426_00904).
4. But-2-enoyl-[acyl-carrier protein] <=> Butyryl-[acp]. Butyryl-[acp] + NAD+ <=> But-2-enoyl-[acyl-carrier protein] + NADH + H+ (R04429, EC 1.3.1.9). Catalysed by enoyl-[acyl-carrier protein] reductase I: fabI (NCTC10426_01298). Alternatively: Butyryl-[acp] + NADP+ <=> But-2-enoyl-[acyl-carrier protein] + NADPH + H+ (R04430, EC 1.3.1.10). Catalysed by enoyl-[acyl-carrier protein] reductase I: fabI.
5. Butyryl-[acp] + Malonyl-[acyl-carrier protein] => 3-Oxohexanoyl-[acp]. Butyryl-[acp] + Malonyl-[acyl-carrier protein] <=> 3-Oxohexanoyl-[acp] + CO2 + Acyl-carrier protein (R04952, EC 2.3.1.179, 2.3.1.41). Catalysed by 3-oxoacyl-[acyl-carrier-protein] synthase I: fabF_1, fabB; 3-oxoacyl-[acyl-carrier-protein] synthase II: fabF_2, fabF_3.
6. 3-Oxohexanoyl-[acp] <=> (3R)-3-Hydroxyhexanoyl-[acyl-carrier protein]. (3R)-3-Hydroxyhexanoyl-[acyl-carrier protein] + NADP+ <=> 3-Oxohexanoyl-[acp] + NADPH + H+ (R04953, EC 1.1.1.100). Catalysed by 3-oxoacyl-[acyl-carrier protein] reductase: fabG_1, fabG_2, fabG_5.
7. (3R)-3-Hydroxyhexanoyl-[acyl-carrier protein] <=> trans-Hex-2-enoyl-[acp]. (3R)-3-Hydroxyhexanoyl-[acyl-carrier protein] <=> trans-Hex-2-enoyl-[acp] + H2O (R04954, EC 4.2.1.59). Catalysed by 3-hydroxyacyl-[acyl-carrier protein] dehydratase / trans-2-decenoyl-[acyl-carrier protein] isomerase: fabA; 3-hydroxyacyl-[acyl-carrier-protein] dehydratase: fabZ.
8. trans-Hex-2-enoyl-[acp] <=> Hexanoyl-[acp]. Hexanoyl-[acp] + NAD+ <=> trans-Hex-2-enoyl-[acp] + NADH + H+ (R04955, EC 1.3.1.9). Catalysed by enoyl-[acyl-carrier protein] reductase I: fabI. Alternatively: Hexanoyl-[acp] + NADP+ <=> trans-Hex-2-enoyl-[acp] + NADPH + H+ (R04956, EC 1.3.1.10). Catalysed by enoyl-[acyl-carrier protein] reductase I: fabI.
9. Hexanoyl-[acp] + Malonyl-[acyl-carrier protein] => 3-Oxooctanoyl-[acp]. Hexanoyl-[acp] + Malonyl-[acyl-carrier protein] <=> 3-Oxooctanoyl-[acp] + CO2 + Acyl-carrier protein (R04957, EC 2.3.1.179, 2.3.1.41). Catalysed by 3-oxoacyl-[acyl-carrier-protein] synthase I: fabF_1, fabB; 3-oxoacyl-[acyl-carrier-protein] synthase II: fabF_2, fabF_3.
10. 3-Oxooctanoyl-[acp] <=> (3R)-3-Hydroxyoctanoyl-[acyl-carrier protein]. (3R)-3-Hydroxyoctanoyl-[acyl-carrier protein] + NADP+ <=> 3-Oxooctanoyl-[acp] + NADPH + H+ (R04536, EC 1.1.1.100). Catalysed by 3-oxoacyl-[acyl-carrier protein] reductase: fabG_1, fabG_2, fabG_5.
11. (3R)-3-Hydroxyoctanoyl-[acyl-carrier protein] <=> trans-Oct-2-enoyl-[acp]. (3R)-3-Hydroxyoctanoyl-[acyl-carrier protein] <=> trans-Oct-2-enoyl-[acp] + H2O (R04537, EC 4.2.1.59). Catalysed by 3-hydroxyacyl-[acyl-carrier protein] dehydratase / trans-2-decenoyl-[acyl-carrier protein] isomerase: fabA; 3-hydroxyacyl-[acyl-carrier-protein] dehydratase: fabZ.
12. trans-Oct-2-enoyl-[acp] <=> Octanoyl-[acp]. Octanoyl-[acp] + NAD+ <=> trans-Oct-2-enoyl-[acp] + NADH + H+ (R04958, EC 1.3.1.9). Catalysed by enoyl-[acyl-carrier protein] reductase I: fabI. Alternatively: Octanoyl-[acp] + NADP+ <=> trans-Oct-2-enoyl-[acp] + NADPH + H+ (R04959, EC 1.3.1.10). Catalysed by enoyl-[acyl-carrier protein] reductase I: fabI.
13. Octanoyl-[acp] + Malonyl-[acyl-carrier protein] => 3-Oxodecanoyl-[acp]. Octanoyl-[acp] + Malonyl-[acyl-carrier protein] <=> 3-Oxodecanoyl-[acp] + CO2 + Acyl-carrier protein (R04960, EC 2.3.1.179, 2.3.1.41). Catalysed by 3-oxoacyl-[acyl-carrier-protein] synthase I: fabF_1, fabB; 3-oxoacyl-[acyl-carrier-protein] synthase II: fabF_2, fabF_3.
14. 3-Oxodecanoyl-[acp] <=> (3R)-3-Hydroxydecanoyl-[acyl-carrier protein]. (3R)-3-Hydroxydecanoyl-[acyl-carrier protein] + NADP+ <=> 3-Oxodecanoyl-[acp] + NADPH (R04534, EC 1.1.1.100). Catalysed by 3-oxoacyl-[acyl-carrier protein] reductase: fabG_1, fabG_2, fabG_5.
15. (3R)-3-Hydroxydecanoyl-[acyl-carrier protein] <=> trans-Dec-2-enoyl-[acp]. (3R)-3-Hydroxydecanoyl-[acyl-carrier protein] <=> trans-Dec-2-enoyl-[acp] + H2O (R04535, EC 4.2.1.59). Catalysed by 3-hydroxyacyl-[acyl-carrier protein] dehydratase / trans-2-decenoyl-[acyl-carrier protein] isomerase: fabA; 3-hydroxyacyl-[acyl-carrier-protein] dehydratase: fabZ.
16. trans-Dec-2-enoyl-[acp] <=> Decanoyl-[acp]. Decanoyl-[acp] + NAD+ <=> trans-Dec-2-enoyl-[acp] + NADH + H+ (R04961, EC 1.3.1.9). Catalysed by enoyl-[acyl-carrier protein] reductase I: fabI. Alternatively: Decanoyl-[acp] + NADP+ <=> trans-Dec-2-enoyl-[acp] + NADPH + H+ (R04962, EC 1.3.1.10). Catalysed by enoyl-[acyl-carrier protein] reductase I: fabI.
17. Decanoyl-[acp] + Malonyl-[acyl-carrier protein] => 3-Oxododecanoyl-[acp]. Decanoyl-[acp] + Malonyl-[acyl-carrier protein] <=> 3-Oxododecanoyl-[acp] + CO2 + Acyl-carrier protein (R04963, EC 2.3.1.179, 2.3.1.41). Catalysed by 3-oxoacyl-[acyl-carrier-protein] synthase I: fabF_1, fabB; 3-oxoacyl-[acyl-carrier-protein] synthase II: fabF_2, fabF_3.
18. 3-Oxododecanoyl-[acp] <=> (3R)-3-Hydroxydodecanoyl-[acyl-carrier protein]. (3R)-3-Hydroxydodecanoyl-[acyl-carrier protein] + NADP+ <=> 3-Oxododecanoyl-[acp] + NADPH + H+ (R04964, EC 1.1.1.100). Catalysed by 3-oxoacyl-[acyl-carrier protein] reductase: fabG_1, fabG_2, fabG_5.
19. (3R)-3-Hydroxydodecanoyl-[acyl-carrier protein] <=> trans-Dodec-2-enoyl-[acp]. (3R)-3-Hydroxydodecanoyl-[acyl-carrier protein] <=> trans-Dodec-2-enoyl-[acp] + H2O (R04965, EC 4.2.1.59). Catalysed by 3-hydroxyacyl-[acyl-carrier protein] dehydratase / trans-2-decenoyl-[acyl-carrier protein] isomerase: fabA; 3-hydroxyacyl-[acyl-carrier-protein] dehydratase: fabZ.
20. trans-Dodec-2-enoyl-[acp] <=> Dodecanoyl-[acyl-carrier protein]. Dodecanoyl-[acyl-carrier protein] + NAD+ <=> trans-Dodec-2-enoyl-[acp] + NADH + H+ (R04724, EC 1.3.1.9). Catalysed by enoyl-[acyl-carrier protein] reductase I: fabI. Alternatively: Dodecanoyl-[acyl-carrier protein] + NADP+ <=> trans-Dodec-2-enoyl-[acp] + NADPH + H+ (R04725, EC 1.3.1.10). Catalysed by enoyl-[acyl-carrier protein] reductase I: fabI.
21. Dodecanoyl-[acyl-carrier protein] + Malonyl-[acyl-carrier protein] => 3-Oxotetradecanoyl-[acp]. Dodecanoyl-[acyl-carrier protein] + Malonyl-[acyl-carrier protein] <=> 3-Oxotetradecanoyl-[acp] + CO2 + Acyl-carrier protein (R04726, EC 2.3.1.179, 2.3.1.41). Catalysed by 3-oxoacyl-[acyl-carrier-protein] synthase I: fabF_1, fabB; 3-oxoacyl-[acyl-carrier-protein] synthase II: fabF_2, fabF_3.
22. 3-Oxotetradecanoyl-[acp] <=> (3R)-3-Hydroxytetradecanoyl-[acyl-carrier protein]. (3R)-3-Hydroxytetradecanoyl-[acyl-carrier protein] + NADP+ <=> 3-Oxotetradecanoyl-[acp] + NADPH + H+ (R04566, EC 1.1.1.100). Catalysed by 3-oxoacyl-[acyl-carrier protein] reductase: fabG_1, fabG_2, fabG_5.
23. (3R)-3-Hydroxytetradecanoyl-[acyl-carrier protein] <=> trans-Tetradec-2-enoyl-[acp]. (3R)-3-Hydroxytetradecanoyl-[acyl-carrier protein] <=> trans-Tetradec-2-enoyl-[acp] + H2O (R04568, EC 4.2.1.59). Catalysed by 3-hydroxyacyl-[acyl-carrier protein] dehydratase / trans-2-decenoyl-[acyl-carrier protein] isomerase: fabA; 3-hydroxyacyl-[acyl-carrier-protein] dehydratase: fabZ.
24. trans-Tetradec-2-enoyl-[acp] <=> Tetradecanoyl-[acp]. Tetradecanoyl-[acp] + NAD+ <=> trans-Tetradec-2-enoyl-[acp] + NADH + H+ (R04966, EC 1.3.1.9). Catalysed by enoyl-[acyl-carrier protein] reductase I: fabI. Alternatively: Tetradecanoyl-[acp] + NADP+ <=> trans-Tetradec-2-enoyl-[acp] + NADPH + H+ (R04967, EC 1.3.1.10). Catalysed by enoyl-[acyl-carrier protein] reductase I: fabI.
25. Tetradecanoyl-[acp] + Malonyl-[acyl-carrier protein] => 3-Oxohexadecanoyl-[acp]. Tetradecanoyl-[acp] + Malonyl-[acyl-carrier protein] <=> 3-Oxohexadecanoyl-[acp] + CO2 + Acyl-carrier protein (R04968, EC 2.3.1.179, 2.3.1.41). Catalysed by 3-oxoacyl-[acyl-carrier-protein] synthase I: fabF_1, fabB; 3-oxoacyl-[acyl-carrier-protein] synthase II: fabF_2, fabF_3.
26. 3-Oxohexadecanoyl-[acp] <=> (3R)-3-Hydroxypalmitoyl-[acyl-carrier protein]. (3R)-3-Hydroxypalmitoyl-[acyl-carrier protein] + NADP+ <=> 3-Oxohexadecanoyl-[acp] + NADPH + H+ (R04543, EC 1.1.1.100). Catalysed by 3-oxoacyl-[acyl-carrier protein] reductase: fabG_1, fabG_2, fabG_5.
27. (3R)-3-Hydroxypalmitoyl-[acyl-carrier protein] <=> trans-Hexadec-2-enoyl-[acp]. (3R)-3-Hydroxypalmitoyl-[acyl-carrier protein] <=> trans-Hexadec-2-enoyl-[acp] + H2O (R04544, EC 4.2.1.59). Catalysed by 3-hydroxyacyl-[acyl-carrier protein] dehydratase / trans-2-decenoyl-[acyl-carrier protein] isomerase: fabA; 3-hydroxyacyl-[acyl-carrier-protein] dehydratase: fabZ.
28. trans-Hexadec-2-enoyl-[acp] <=> Hexadecanoyl-[acp]. Hexadecanoyl-[acp] + NAD+ <=> trans-Hexadec-2-enoyl-[acp] + NADH + H+ (R04969, EC 1.3.1.9). Catalysed by enoyl-[acyl-carrier protein] reductase I: fabI. Alternatively: Hexadecanoyl-[acp] + NADP+ <=> trans-Hexadec-2-enoyl-[acp] + NADPH + H+ (R04970, EC 1.3.1.10). Catalysed by enoyl-[acyl-carrier protein] reductase I: fabI.

## Fatty acid biosynthesis, initiation (module M00082, complete in this genome)
1. Acetyl-CoA <=> Malonyl-CoA. ATP + Acetyl-CoA + HCO3- <=> ADP + Orthophosphate + Malonyl-CoA (R00742, EC 6.4.1.2). Catalysed by acetyl-CoA carboxylase, biotin carboxylase subunit: accC (NCTC10426_01438); acetyl-CoA carboxylase carboxyl transferase subunit alpha: accA (NCTC10426_00942); acetyl-CoA carboxylase carboxyl transferase subunit beta: accD (NCTC10426_00164); acetyl-CoA carboxylase biotin carboxyl carrier protein: accB (NCTC10426_01439).
2. Malonyl-CoA => Malonyl-[acyl-carrier protein]. Malonyl-CoA + Acyl-carrier protein <=> CoA + Malonyl-[acyl-carrier protein] (R01626, EC 2.3.1.39). Catalysed by [acyl-carrier-protein] S-malonyltransferase: fabD (NCTC10426_02407).
3. From the substrate of step 1: Acetyl-CoA => Acetyl-[acyl-carrier protein]. Reaction R01624.
4. Acetyl-[acyl-carrier protein] + Malonyl-[acyl-carrier protein] => Acetoacetyl-[acp]. Reaction R04355 (fabF_1, fabB, fabF_2, fabF_3), as in step 1 of module M00083.
- Alternative to steps 3-4: Acetyl-CoA + Malonyl-[acyl-carrier protein] => Acetoacetyl-[acp]. Acetyl-CoA + Malonyl-[acyl-carrier protein] <=> Acetoacetyl-[acp] + CoA + CO2 (R10707, EC 2.3.1.180). Catalysed by 3-oxoacyl-[acyl-carrier-protein] synthase III: fabH (NCTC10426_02406).

## Further reactions
- Hexadecanoic acid => Palmitoyl-CoA. ATP + Hexadecanoic acid + CoA <=> AMP + Palmitoyl-CoA + Diphosphate (R01280, EC 6.2.1.3). Catalysed by long-chain-fatty-acid---CoA ligase: fadD (NCTC10426_01181).
- Acyl-[acyl-carrier protein] + Malonyl-[acyl-carrier protein] => 3-Oxoacyl-[acyl-carrier protein]. Acyl-[acyl-carrier protein] + Malonyl-[acyl-carrier protein] <=> 3-Oxoacyl-[acyl-carrier protein] + CO2 + Acyl-carrier protein (R02768, EC 2.3.1.179, 2.3.1.41). Catalysed by 3-oxoacyl-[acyl-carrier-protein] synthase I: fabF_1, fabB; 3-oxoacyl-[acyl-carrier-protein] synthase II: fabF_2, fabF_3.
- 3-Oxoacyl-[acyl-carrier protein] <=> (3R)-3-Hydroxyacyl-[acyl-carrier protein]. (3R)-3-Hydroxyacyl-[acyl-carrier protein] + NADP+ <=> 3-Oxoacyl-[acyl-carrier protein] + NADPH + H+ (R02767, EC 1.1.1.100). Catalysed by 3-oxoacyl-[acyl-carrier protein] reductase: fabG_1, fabG_2, fabG_5.
- (3R)-3-Hydroxyacyl-[acyl-carrier protein] <=> trans-2,3-Dehydroacyl-[acyl-carrier protein]. (3R)-3-Hydroxyacyl-[acyl-carrier protein] <=> trans-2,3-Dehydroacyl-[acyl-carrier protein] + H2O (R10208, EC 4.2.1.59). Catalysed by 3-hydroxyacyl-[acyl-carrier protein] dehydratase / trans-2-decenoyl-[acyl-carrier protein] isomerase: fabA; 3-hydroxyacyl-[acyl-carrier-protein] dehydratase: fabZ.
- trans-2,3-Dehydroacyl-[acyl-carrier protein] <=> Acyl-[acyl-carrier protein]. Acyl-[acyl-carrier protein] + NAD+ <=> trans-2,3-Dehydroacyl-[acyl-carrier protein] + NADH + H+ (R01403, EC 1.3.1.9). Catalysed by enoyl-[acyl-carrier protein] reductase I: fabI.
- trans-2,3-Dehydroacyl-[acyl-carrier protein] <=> Acyl-[acyl-carrier protein]. Acyl-[acyl-carrier protein] + NADP+ <=> trans-2,3-Dehydroacyl-[acyl-carrier protein] + NADPH + H+ (R01404, EC 1.3.1.10). Catalysed by enoyl-[acyl-carrier protein] reductase I: fabI.
- Hexadecanoyl-[acp] + Malonyl-[acyl-carrier protein] => 3-Oxostearoyl-[acp]. Hexadecanoyl-[acp] + Malonyl-[acyl-carrier protein] <=> 3-Oxostearoyl-[acp] + Acyl-carrier protein + CO2 (R07762, EC 2.3.1.179, 2.3.1.41). Catalysed by 3-oxoacyl-[acyl-carrier-protein] synthase I: fabF_1, fabB; 3-oxoacyl-[acyl-carrier-protein] synthase II: fabF_2, fabF_3.
- 3-Oxostearoyl-[acp] <=> (3R)-3-Hydroxyoctadecanoyl-[acyl-carrier protein]. 3-Oxostearoyl-[acp] + NADPH + H+ <=> (3R)-3-Hydroxyoctadecanoyl-[acyl-carrier protein] + NADP+ (R07763, EC 1.1.1.100). Catalysed by 3-oxoacyl-[acyl-carrier protein] reductase: fabG_1, fabG_2, fabG_5.
- (3R)-3-Hydroxyoctadecanoyl-[acyl-carrier protein] <=> (2E)-Octadecenoyl-[acp]. (3R)-3-Hydroxyoctadecanoyl-[acyl-carrier protein] <=> (2E)-Octadecenoyl-[acp] + H2O (R07764, EC 2.3.1.-, 4.2.1.-). Catalysed by 3-hydroxyacyl-[acyl-carrier-protein] dehydratase: fabZ.
- (2E)-Octadecenoyl-[acp] <=> Octadecanoyl-[acyl-carrier protein]. (2E)-Octadecenoyl-[acp] + NADH + H+ <=> Octadecanoyl-[acyl-carrier protein] + NAD+ (R07765, EC 1.3.1.9). Catalysed by enoyl-[acyl-carrier protein] reductase I: fabI.
- trans-Dec-2-enoyl-[acp] <=> cis-Dec-3-enoyl-[acp] (R07639, EC 5.3.3.14). Catalysed by 3-hydroxyacyl-[acyl-carrier protein] dehydratase / trans-2-decenoyl-[acyl-carrier protein] isomerase: fabA.
- Long-chain fatty acid => Long-chain acyl-CoA. ATP + Long-chain fatty acid + CoA <=> AMP + Diphosphate + Long-chain acyl-CoA (R00390, EC 6.2.1.3). Catalysed by long-chain-fatty-acid---CoA ligase: fadD.

## Modules complete in this genome
- beta-Oxidation, acyl-CoA synthesis (M00086)
- Fatty acid biosynthesis, initiation (M00082)
- Fatty acid biosynthesis, elongation (M00083)
